Flagellar assembly - Photobacterium sp. CCB-ST2H9
KEGG pathway phot02040
Organism: Photobacterium sp. CCB-ST2H9 (Prokaryotes > Bacteria > other Gammaproteobacteria > Photobacterium)
Genes are placed on KEGG's reference pathway by orthology. The organism may not use every step.
Only part of this genome's gene assignments is listed here.
Class: Cellular Processes > Cell motility

## Genes
* flgA (L4174_004250): flagellar basal body P-ring formation protein FlgA [K02386]
* flgA (L4174_006945): flagellar basal body P-ring formation protein FlgA [K02386]
* flgB (L4174_004265): flagellar basal-body rod protein FlgB [K02387]
* flgB (L4174_006950): flagellar basal-body rod protein FlgB [K02387]
* L4174_006460: flagellar hook-basal body complex protein [K02390]
* flgH (L4174_004295): flagellar basal body L-ring protein FlgH [K02393]
* flgK (L4174_004315): flagellar hook-associated protein 1 [K02396]
* flgK (L4174_006995): flagellar hook-associated protein 1 [K02396]
* flgL (L4174_004320): flagellar hook-associated protein 3 FlgL [K02397]
* flgL (L4174_007000): flagellar hook-associated protein 3 FlgL [K02397]
* flgM (L4174_004245): negative regulator of flagellin synthesis FlgM [K02398]
* flgM (L4174_006940): negative regulator of flagellin synthesis FlgM [K02398]
* flhB (L4174_004440): flagellar biosynthesis protein FlhB [K02401]
* flhB (L4174_006375): flagellar biosynthesis protein FlhB [K02401]
* flhB (L4174_007275): flagellar biosynthesis protein FlhB [K02401]
* fliD (L4174_004340): flagellar hook-associated protein 2 [K02407]
* fliD (L4174_007250): flagellar hook-associated protein 2 [K02407]
* L4174_007325: flagellar motor switch protein FliG [K02410]
* fliJ (L4174_004395): flagellar protein FliJ [K02413]
* fliM (L4174_004410): flagellar motor switch protein FliM [K02416]
* fliO (L4174_004420): flagellar protein FliO/FliZ [K02418]
* fliP (L4174_004425): flagellar biosynthesis protein FliP [K02419]
* fliP (L4174_006475): flagellar biosynthesis protein FliP [K02419]
* fliP (L4174_007290): flagellar biosynthesis protein FliP [K02419]
* fliQ (L4174_004430): flagellar biosynthesis protein FliQ [K02420]
* fliQ (L4174_006365): flagellar biosynthesis protein FliQ [K02420]
* fliQ (L4174_007285): flagellar biosynthesis protein FliQ [K02420]
* fliS (L4174_004350): flagellar secretion chaperone FliS [K02422]
* fliS (L4174_007245): flagellar secretion chaperone FliS [K02422]
* pomA (L4174_003925): chemotaxis protein MotA [K02556]
* motA (L4174_007220): chemotaxis protein MotA [K02556]
* rpoD (L4174_014020): RNA polymerase primary sigma factor [K03086]
* L4174_007310: sigma-54 dependent transcriptional regulator [K10943]
